Organism: Sutterella wadsworthensis HGA0223. Proteins placed by automatic annotation (unreviewed entries).

Sub-pathway: S-adenosyl-L-methionine from L-methionine
Step 1 of 1: methionine adenosyltransferase (EC 2.5.1.6). Genes: metK (HMPREF1476_02250, S3CAB1)
  L-methionine + ATP + H2O = S-adenosyl-L-methionine + phosphate + diphosphate [RHEA:21080]

Pathway: S-adenosyl-L-methionine biosynthesis (amino-acid biosynthesis) in Sutterella wadsworthensis HGA0223.
